One subsystem of EMBL GEMs Streptomyces ossamyceticus NRRL B 3822, a genome-scale metabolic model of Streptomyces ossamyceticus NRRL B 3822: 20 reactions and 12 genes.
The model file names no subsystems; reactions are grouped by the subsystem or pathway that their identifiers have in BiGG, VMH, KEGG or MetaCyc, so a group may be only a fragment of its pathway.

reaction | equation | compartment | EC | gene rule | PMID
Homoserine O trans acetylase | Acetyl-CoA + L-Homoserine <=> CoA + O Acetyl L homoserine | cytosol | 2.3.1.31 | - | -
O acetylhomoserine  thiol  lyase | Hydrogen sulfide + O Acetyl L homoserine => Acetate + H+ + L-Homocysteine | cytosol | 2.5.1.49 | WP_055514543.1 | -
Adenosylhomocysteinase | S-Adenosyl-L-homocysteine + H2O <=> Adenosine + L-Homocysteine | cytosol | 3.3.1.1 | WP_055523403.1 | -
Cystathionine beta synthase | L-Homocysteine + L-Serine => L-Cystathionine + H2O | cytosol | 4.2.1.22 | WP_055521265.1 | -
Cystathionine g lyase | L-Cystathionine + H2O => 2-Oxobutanoate + L-Cysteine + Ammonium | cytosol | 4.4.1.1 | WP_055514543.1 or WP_055515115.1 | -
Metb1 | L-Cysteine + O Acetyl L homoserine => Acetate + L-Cystathionine + H+ | cytosol | 2.5.1.48 | WP_055514543.1 | -
Cystathionine b-lyase | L-Cystathionine + H2O => L-Homocysteine + Ammonium + Pyruvate | cytosol | 4.4.1.8 | WP_055514543.1 | -
Homocysteine S-methyltransferase | S-Adenosyl-L-methionine + L-Homocysteine => S-Adenosyl-L-homocysteine + H+ + L-Methionine | cytosol | 2.1.1.10 | WP_079049455.1 or WP_079058901.1 | -
Cytosine 5 methyltransferase | S-Adenosyl-L-methionine + Cytosine <=> S-Adenosyl-L-homocysteine + H+ + 5-Methylcytosine | cytosol | 2.1.1.37 | - | -
Methionine adenosyltransferase | ATP + H2O + L-Methionine => S-Adenosyl-L-methionine + Phosphate + Diphosphate | cytosol | 2.5.1.6 | WP_055521900.1 | -
Methionine g lyase | H2O + L-Methionine => 2-Oxobutanoate + Ammonium + Methanethiol | cytosol | 4.4.1.11 | WP_055515115.1 | -
Methionine oxidation (spontaneous) | Hydrogen peroxide + L-Methionine => H2O + L-Methionine Sulfoxide | cytosol | - | none (spontaneous) | -
L-methionine-S-oxide reductase | L-Methionine Sulfoxide + Reduced thioredoxin => H2O + L-Methionine + Oxidized thioredoxin | cytosol | 1.8.4.14 | (WP_055514491.1 and WP_055522151.1) or (WP_055522151.1 and WP_055524200.1) | -
Methionine oxidation 2 (spontaneous) | Hydrogen peroxide + L-Methionine => H2O + L-methionine-R-sulfoxide | cytosol | - | none (spontaneous) | -
L-methionine-R-sulfoxide reductase | L-methionine-R-sulfoxide + Reduced thioredoxin => H2O + L-Methionine + Oxidized thioredoxin | cytosol | 1.8.4.14 | WP_055522980.1 | -
Methionine synthase | 5-Methyltetrahydrofolate + L-Homocysteine => H+ + L-Methionine + 5,6,7,8-Tetrahydrofolate | cytosol | 2.1.1.13 | WP_055514138.1 | -
O-succinylhomoserine lyase (L-cysteine) | L-Cysteine + O-Succinyl-L-homoserine => L-Cystathionine + H+ + Succinate | cytosol | 2.5.1.48 | WP_055514543.1 or WP_055515115.1 | -
Homoserine O-succinyltransferase | L-Homoserine + Succinyl-CoA => CoA + O-Succinyl-L-homoserine | cytosol | 2.3.1.46 | - | -
O-succinylhomoserine lyase (H2S) | Hydrogen sulfide + O-Succinyl-L-homoserine => H+ + L-Homocysteine + Succinate | cytosol | 2.5.1.48 | WP_055514543.1 or WP_055515115.1 | -
O succinylhomoserine lyase  elimination   reversible | H2O + O-Succinyl-L-homoserine => 2-Oxobutanoate + H+ + Ammonium + Succinate | cytosol | 4.2.99.9 | WP_055514543.1 or WP_055515115.1 | -

Subsystem: Methionine Metabolism